Acetyl-CoA biosynthesis in Cuspidothrix issatschenkoi CHARLIE-1

Class: Metabolic intermediate biosynthesis. Proteins placed by automatic annotation (unreviewed entries).

Sub-pathway: acetyl-CoA from acetate
Step 1 of 2: acetate kinase (EC 2.7.2.1). Genes: ackA (CUN59_01355, A0A2S6CZD7)
  acetate + ATP = acetyl phosphate + ADP [RHEA:11352]
